Fatty acid synthesis in Vibrio tritonius JCM 16456
Subsystem of EMBL GEMs Vibrio tritonius JCM 16456, a genome-scale metabolic model of Vibrio tritonius JCM 16456. It holds 3 reactions and 2 genes.
The model file names no subsystems; reactions are grouped by the subsystem or pathway that their identifiers have in BiGG, VMH, KEGG or MetaCyc, so a group may be only a fragment of its pathway.

1. B-ketoacyl synthetase (octadecanoate) (KAS13), EC 2.3.1.41
   Acetyl-CoA + 23 H+ + 8 Malonyl-CoA + 16 NADPH -> 8 CO2 + 9 CoA + 7 H2O + 16 NADP+ + Octadecanoate (n-C18:0)  (cytosol)
   Genes: WP_068718194.1 and WP_068718411.1

2. B-ketoacyl synthetase (n-C18:1) (KAS17)
   Acetyl-CoA + 22 H+ + 8 Malonyl-CoA + 15 NADPH -> 8 CO2 + 9 CoA + 7 H2O + 15 NADP+ + Octadecenoate (n-C18:1)  (cytosol)
   Genes: WP_068718194.1 and WP_068718411.1

3. B-ketoacyl synthetase (n-C16:1) (KAS7)
   Acetyl-CoA + 19 H+ + 7 Malonyl-CoA + 13 NADPH -> 7 CO2 + 8 CoA + 6 H2O + Hexadecenoate (n-C16:1) + 13 NADP+  (cytosol)
   Genes: WP_068718194.1 and WP_068718411.1